Organism: Pisum sativum
Source: MapMan bin assignment (PLAZA 5.0)

Genes assigned to this bin (1):
- Psat1g098720

MapMan bin: Amino acid metabolism > biosynthesis > glutamate family > histidine > histidinol-phosphate aminotransferase
Identifier: 4.1.1.2.7
Parent bin: Amino acid metabolism > biosynthesis > glutamate family > histidine
